One subsystem of EMBL GEMs Caldanaerobius fijiensis DSM 17918, a genome-scale metabolic model of Caldanaerobius fijiensis DSM 17918: 55 reactions and 3 genes.
The model file names no subsystems; reactions are grouped by the subsystem or pathway that their identifiers have in BiGG, VMH, KEGG or MetaCyc, so a group may be only a fragment of its pathway.

1. 3 hydroxyphenylacetic acid transport via diffusion extracellular to periplasm
   3 Hydroxyphenylacetic acid [extracellular space] <=> 3 Hydroxyphenylacetic acid [periplasm]
   Genes: WP_073345420.1

2. LalaDgluMdapDala (pentapeptide) transport via diffusion (extracellular to periplasm)
   L-alanine-D-glutamate-meso-2,6-diaminoheptanedioate-D-alanine [extracellular space] <=> L-alanine-D-glutamate-meso-2,6-diaminoheptanedioate-D-alanine [periplasm]

3. Acetate transport via diffusion (extracellular to periplasm)
   Acetate [extracellular space] <=> Acetate [periplasm]
   Genes: WP_073342753.1

4. Adenine transport via diffusion (extracellular to periplasm)
   Adenine [extracellular space] <=> Adenine [periplasm]

5. GlcNAc-anhMurNAc transport via diffusion (extracellular to periplasm)
   N-Acetyl-D-glucosamine(anhydrous)N-Acetylmuramic acid [extracellular space] <=> N-Acetyl-D-glucosamine(anhydrous)N-Acetylmuramic acid [periplasm]

6. L-arginine transport via diffusion (extracellular to periplasm)
   L-Arginine [extracellular space] <=> L-Arginine [periplasm]

7. Arsenite transport via diffusion (extracellular to periplasm)
   Arsenite [extracellular space] <=> Arsenite [periplasm]

8. L-aspartate transport via diffusion (extracellular to periplasm)
   L-Aspartate [extracellular space] <=> L-Aspartate [periplasm]

9. Butanesulfonate transport via diffusion (extracellular to periplasm)
   Butanesulfonate [extracellular space] <=> Butanesulfonate [periplasm]
   Genes: WP_073342753.1

10. Butyrate transport via diffusion (extracellular to periplasm)
   Butyrate (n-C4:0) [extracellular space] <=> Butyrate (n-C4:0) [periplasm]
   Genes: WP_073342753.1

11. Calcium (Ca+2) transport via diffusion (extracellular to periplasm), EC 3.6.3.8
   Calcium [extracellular space] <=> Calcium [periplasm]
   Genes: WP_073342753.1

12. Cadmium (Cd+2) transport via diffusion (extracellular to periplasm)
   Cadmium [extracellular space] <=> Cadmium [periplasm]
   Genes: WP_073342753.1

13. Chloride (Cl-1) transport via diffusion (extracellular to periplasm)
   Chloride [extracellular space] <=> Chloride [periplasm]
   Genes: WP_073342753.1

14. CO2 transport via diffusion (extracellular to periplasm)
   CO2 [extracellular space] <=> CO2 [periplasm]
   Genes: WP_073342753.1

15. Cobalt (Co+2) transport via diffusion (extracellular to periplasm)
   Co2+ [extracellular space] <=> Co2+ [periplasm]
   Genes: WP_073342753.1

16. Copper (Cu+2) transport via diffusion (extracellular to periplasm)
   Cu2+ [extracellular space] <=> Cu2+ [periplasm]
   Genes: WP_073342753.1

17. D-arabinose transport via diffusion (extracellular to periplasm)
   D Arabinose [extracellular space] <=> D Arabinose [periplasm]
   Genes: WP_073345420.1

18. Decanoate transport via diffusion (extracellular to periplasm)
   Decanoate (n-C10:0) [extracellular space] <=> Decanoate (n-C10:0) [periplasm]

19. Ethanesulfonate transport via diffusion (extracellular to periplasm)
   Ethanesulfonate [extracellular space] <=> Ethanesulfonate [periplasm]
   Genes: WP_073342753.1

20. Ethanol transport via diffusion (extracellular to periplasm)
   Ethanol [extracellular space] <=> Ethanol [periplasm]
   Genes: WP_073342753.1

21. Iron (II) transport via diffusion (extracellular to periplasm)
   Fe2+ [extracellular space] <=> Fe2+ [periplasm]
   Genes: WP_073342753.1

22. Iron (III) transport via diffusion (extracellular to periplasm)
   Fe3+ [extracellular space] <=> Fe3+ [periplasm]
   Genes: WP_073342753.1

23. D-glucuronat transport via diffusion (extracellular to periplasm)
   D-Glucuronate [extracellular space] <=> D-Glucuronate [periplasm]
   Genes: WP_073342753.1

24. Glycerol transport via diffusion (extracellular to periplasm)
   Glycerol [extracellular space] <=> Glycerol [periplasm]
   Genes: WP_073342753.1

25. H2O transport via diffusion (extracellular to periplasm)
   H2O [extracellular space] <=> H2O [periplasm]
   Genes: WP_073342753.1 or WP_073344621.1 (can also be spontaneous)

26. Hydrogen transport via diffusion (extracellular to periplasm)
   H2 [extracellular space] <=> H2 [periplasm]
   Genes: WP_073342753.1

27. Proton transport via diffusion (extracellular to periplasm)
   H+ [extracellular space] <=> H+ [periplasm]
   Genes: WP_073342753.1

28. Hypoxanthine transport via diffusion (extracellular to periplasm)
   Hypoxanthine [extracellular space] <=> Hypoxanthine [periplasm]
   Genes: WP_073342753.1

29. L-isoleucine transport via diffusion (extracellular to periplasm)
   L-Isoleucine [extracellular space] <=> L-Isoleucine [periplasm]
   Genes: WP_073342753.1

30. Isethionate transport via diffusion (extracellular to periplasm)
   Isethionic acid [extracellular space] <=> Isethionic acid [periplasm]
   Genes: WP_073342753.1

31. Potassium transport via diffusion (extracellular to periplasm)
   Potassium [extracellular space] <=> Potassium [periplasm]
   Genes: WP_073342753.1

32. L-leucine transport via diffusion (extracellular to periplasm)
   L-Leucine [extracellular space] <=> L-Leucine [periplasm]
   Genes: WP_073342753.1

33. L-lysine transport via diffusion (extracellular to periplasm)
   L-Lysine [extracellular space] <=> L-Lysine [periplasm]
   Genes: WP_073342753.1

34. Methanol transport via diffusion (extracellular to periplasm)
   Methanol [extracellular space] <=> Methanol [periplasm]
   Genes: WP_073342753.1

35. Magnesium (Mg+2) transport via diffusion (extracellular to periplasm)
   Magnesium [extracellular space] <=> Magnesium [periplasm]
   Genes: WP_073342753.1

36. Manganese (Mn+2) transport via diffusion (extracellular to periplasm)
   Mn2+ [extracellular space] <=> Mn2+ [periplasm]
   Genes: WP_073342753.1

37. Methanesulfonate transport via diffusion (extracellular to periplasm)
   Methanesulfonate [extracellular space] <=> Methanesulfonate [periplasm]
   Genes: WP_073342753.1

38. Sodium transport via diffusion (extracellular to periplasm)
   Sodium [extracellular space] <=> Sodium [periplasm]
   Genes: WP_073342753.1

39. Ammonia transport via diffusion (extracellular to periplasm)
   Ammonium [extracellular space] <=> Ammonium [periplasm]
   Genes: WP_073342753.1 (can also be spontaneous)

40. Nickel transport via diffusion (extracellular to periplasm)
   Nickel [extracellular space] <=> Nickel [periplasm]
   Genes: WP_073342753.1

41. Nitrite transport via diffusion (extracellular to periplasm)
   Nitrite [extracellular space] <=> Nitrite [periplasm]
   Genes: WP_073342753.1

42. Nitrate transport via diffusion (extracellular to periplasm)
   Nitrate [extracellular space] <=> Nitrate [periplasm]
   Genes: WP_073342753.1

43. Octanoate transport via diffusion (extracellular to periplasm)
   Octanoate (n-C8:0) [extracellular space] <=> Octanoate (n-C8:0) [periplasm]

44. L-phenylalanine transport via diffusion (extracellular to periplasm)
   L-Phenylalanine [extracellular space] <=> L-Phenylalanine [periplasm]

45. Phosphate transport via diffusion (extracellular to periplasm)
   Phosphate [extracellular space] <=> Phosphate [periplasm]
   Genes: WP_073342753.1

46. Propionate transport via diffusion
   Propionate (n-C3:0) [extracellular space] <=> Propionate (n-C3:0) [periplasm]
   Genes: WP_073342753.1

47. Pyruvate transport via diffusion (extracellular to periplasm)
   Pyruvate [extracellular space] <=> Pyruvate [periplasm]
   Genes: WP_073342753.1

48. Raffinose transport transport via diffusion extracellular to periplasm
   Raffinose [extracellular space] <=> Raffinose [periplasm]
   Genes: WP_073345420.1

49. Sulfate transport via diffusion (extracellular to periplasm)
   Sulfate [extracellular space] <=> Sulfate [periplasm]
   Genes: WP_073342753.1

50. Sulfoaceate transport via diffusion (extracellular to periplasm)
   Sulfoacetate [extracellular space] <=> Sulfoacetate [periplasm]
   Genes: WP_073342753.1

51. L-tryptophan transport via diffusion (extracellular to periplasm)
   L-Tryptophan [extracellular space] <=> L-Tryptophan [periplasm]

52. Uracil transport via diffusion (extracellular to periplasm)
   Uracil [extracellular space] <=> Uracil [periplasm]

53. L-valine transport via diffusion (extracellular to periplasm)
   L-Valine [extracellular space] <=> L-Valine [periplasm]
   Genes: WP_073342753.1

54. L-xylulose transport via diffusion (extracellular to periplasm)
   L-Xylulose [extracellular space] <=> L-Xylulose [periplasm]

55. Zinc (Zn+2) transport via diffusion (extracellular to periplasm)
   Zinc [extracellular space] <=> Zinc [periplasm]
   Genes: WP_073342753.1

Subsystem: Transport, Outer Membrane Porin